MapMan bin: RNA processing > RNA 3'-end processing > mRNA polyadenylation > Cleavage Factor II (CF-IIm) complex > component Clp1
Species: Olea europaea
Database: MapMan bin assignment (PLAZA 5.0)
Identifier: 16.3.1.5.1
Parent bin: RNA processing > RNA 3'-end processing > mRNA polyadenylation > Cleavage Factor II (CF-IIm) complex

Genes assigned to this bin (1):
- Oeu018626.2
